Organism: Pluralibacter gergoviae. Proteins placed by automatic annotation (unreviewed entries).

Sub-pathway: succinate from succinyl-CoA (ligase route)
Step 1 of 1: succinate--CoA ligase (ADP-forming) (EC 6.2.1.5); succinate--CoA ligase (GDP-forming) (EC 6.2.1.4). Genes: sucD (ABW06_13775, A0A089PVI8), sucC (ABW06_13770, A0A089R6P3)
  succinate + ATP + CoA = succinyl-CoA + ADP + phosphate [RHEA:17661]
  GTP + succinate + CoA = succinyl-CoA + GDP + phosphate [RHEA:22120]

Sub-pathway: fumarate from succinate (eukaryal route)
Step 1 of 1: succinate dehydrogenase (EC 1.3.5.1). Genes: sdhA (ABW06_13750, A0A089PVJ4)
  a quinone + succinate = fumarate + a quinol [RHEA:40523]

Sub-pathway: (S)-malate from fumarate
Step 1 of 1: fumarate hydratase (EC 4.2.1.2). Genes: fumC (ABW06_17395, A0A0J5LQ73)
  (S)-malate = fumarate + H2O [RHEA:12460]

Sub-pathway: oxaloacetate from (S)-malate (quinone route)
Step 1 of 1: malate dehydrogenase (quinone) (EC 1.1.5.4). Genes: mqo (ABW06_10430, A0A0F0VK75), mqo (ABW06_10680, A0A0J5LWL5)
  (S)-malate + a quinone = a quinol + oxaloacetate [RHEA:46012]

Sub-pathway: isocitrate from oxaloacetate
Step 1 of 2: citrate synthase (unknown stereospecificity) (EC 2.3.3.16); citrate (Si)-synthase (EC 2.3.3.1). Genes: gltA (ABW06_13735, A0A089PPR3)
  oxaloacetate + acetyl-CoA + H2O = citrate + CoA + H(+) [RHEA:16845]
Step 1 of 2: citrate synthase (unknown stereospecificity) (EC 2.3.3.16); citrate (Si)-synthase (EC 2.3.3.1); 2-methylcitrate synthase (EC 2.3.3.5). Genes: ABW06_19680 (A0A0J5KWC5)
  oxaloacetate + acetyl-CoA + H2O = citrate + CoA + H(+) [RHEA:16845]
  propanoyl-CoA + oxaloacetate + H2O = (2S,3S)-2-methylcitrate + CoA + H(+) [RHEA:23780]
Step 2 of 2: aconitate hydratase (EC 4.2.1.3). Genes: ABW06_03390 (A0A0J5L7H8)
  citrate = D-threo-isocitrate [RHEA:10336]
Step 2 of 2: aconitate hydratase (EC 4.2.1.3); 2-methylisocitrate dehydratase (EC 4.2.1.99). Genes: ABW06_12345 (A0A089R8D7)
  citrate = D-threo-isocitrate [RHEA:10336]
  (2S,3R)-3-hydroxybutane-1,2,3-tricarboxylate = 2-methyl-cis-aconitate + H2O [RHEA:17941]

Not placed at a step:
Other members. Genes: sdhD (ABW06_13745, A0A089R6P8)

Pathway: tricarboxylic acid cycle (carbohydrate metabolism) in Pluralibacter gergoviae.
